Organism: Pedionomus torquatus. Proteins placed by automatic annotation (unreviewed entries).

Other members. Genes: Phkb (PEDTOR_R06540, A0A7K6NF61), Phka1 (PEDTOR_R10060, A0A7K6NMC6), Phka2_0 (PEDTOR_R01513, A0A7K6NWN7), Phka2_1 (PEDTOR_R14397, A0A7K6NWP5)

Pathway: glycogen metabolism (glycan biosynthesis) in Pedionomus torquatus.
